A KEGG organism pathway
Organism: Helianthus annuus (common sunflower) (Eukaryotes > Plants > Eudicots > Daisy family)
The steps and any description are KEGG's general ones. This genome's genes are matched to them by orthology.

## Interactions and regulation (reference wiring, genes placed by orthology)
- Key: -> activation, -| inhibition, => induced expression, =| repressed expression, --- binding, -+- dissociation, ..> indirect effect, -/- lost interaction, ... state change.
- 110940612 [ATR] phosphorylates 110920717 [FANCM] and 110930719 [FANCI]
- 110920717 [FANCM] --- 110886752 [APITD1]/110873724 [STRA13]
- 110894676 [WDR48]/110908113 [WDR48]/110917651 [WDR48] -| 110903821 [FANCL]
- 110941687 [TELO2] -> 110940612 [ATR]
- The complex of 110920717 [FANCM] + 110903821 [FANCL] + 110893786 [UBE2T] + 110886752 [APITD1]/110873724 [STRA13] ubiquitinates 110930719 [FANCI] and 110886670 [FANCD2]
- 110886670 [FANCD2] -> 110912213 [BRCA2]; 110869107 [FAN1]
- 110912213 [BRCA2] -> 110937993 [RAD51]
- 110869107 [FAN1] -> the complex of 110879316 [MLH1] + 110899394 [PMS2]
- the complex of 110928852 [BLM]/110938049 [BLM] + 110879938 [RMI1] + 110890944 [RMI2] + 110873123 [TOP3]/110908632 [TOP3]/110919702 [TOP3] --- 110920717 [FANCM]; 110886990 [RFA1] group (110886990 [RFA1], 110914951 [RFA1], 110919128 [RFA1], 110922708 [RFA1], 110876388 [RFA2], 110887755 [RFA2], 110894567 [RFA2], 110938852 [RFA2], 110943171 [RFA2], 118479779 [RPA3])
- 110866004 [BRIP1]/110945115 [BRIP1] --- 110912213 [BRCA2]
- 110866004 [BRIP1]/110945115 [BRIP1] -> the complex of 110879316 [MLH1] + 110899394 [PMS2]
- 110912213 [BRCA2] -> 110915634 [RAD51L2]

## Genes
- 110910694: DNA polymerase zeta catalytic subunit isoform X1 [K02350; EC 2.7.7.7]
- 110873123: DNA topoisomerase 3-alpha [K03165; EC 5.6.2.1]
- 110908632: DNA topoisomerase 3-beta isoform X1 [K03165; EC 5.6.2.1]
- 110919702: DNA topoisomerase 3-alpha [K03165; EC 5.6.2.1]
- 110908871: DNA polymerase eta [K03509; EC 2.7.7.7]
- 110918701: DNA polymerase kappa [K03511; EC 2.7.7.7]
- 110921243: DNA repair protein REV1 [K03515; EC 2.7.7.-]
- 110937993: DNA repair protein RAD51 homolog [K04482]
- 110940612: serine/threonine-protein kinase ATR isoform X1 [K06640; EC 2.7.11.1]
- 110886990: replication protein A 70 kDa DNA-binding subunit A [K07466]
- 110914951: replication protein A 70 kDa DNA-binding subunit B [K07466]
- 110919128: replication protein A 70 kDa DNA-binding subunit B [K07466]
- 110922708: replication protein A 70 kDa DNA-binding subunit A [K07466]
- 110879316: DNA mismatch repair protein MLH1 [K08734]
- 110912213: protein BREAST CANCER SUSCEPTIBILITY 2 homolog B isoform X1 [K08775]
- 110940891: crossover junction endonuclease MUS81 isoform X1 [K08991; EC 3.1.22.-]
- 110903821: E3 ubiquitin-protein ligase FANCL [K10606; EC 2.3.2.27]
- 110876388: replication protein A 32 kDa subunit A isoform X1 [K10739]
- 110887755: replication protein A 32 kDa subunit B [K10739]
- 110894567: replication protein A 32 kDa subunit B [K10739]
- 110938852: replication protein A 32 kDa subunit B isoform X1 [K10739]
- 110943171: replication protein A 32 kDa subunit B [K10739]
- 118479779: replication protein A 14 kDa subunit B-like [K10740]
- 110872370: DNA repair endonuclease UVH1 [K10848; EC 3.1.-.-]
- 110910977: DNA excision repair protein ERCC-1 [K10849]
- 110899394: DNA mismatch repair protein PMS1 [K10858]
- 110915634: DNA repair protein RAD51 homolog 3 [K10870]
- 110878254: crossover junction endonuclease EME1B [K10882; EC 3.1.22.-]
- 110886670: Fanconi anemia group D2 protein isoform X1 [K10891]
- 110930719: Fanconi anemia group I protein isoform X1 [K10895]
- 110920717: DEAD-box ATP-dependent RNA helicase FANCM isoform X1 [K10896]
- 110928852: ATP-dependent DNA helicase Q-like 4A [K10901; EC 5.6.2.4]
- 110938049: ATP-dependent DNA helicase Q-like 3 [K10901; EC 5.6.2.4]
- 110879938: recQ-mediated genome instability protein 1 isoform X1 [K10990]
- 110941687: telomere length regulation protein TEL2 homolog [K11137]
- 110886752: protein MHF1 homolog [K11511]
- 110893786: probable ubiquitin-conjugating enzyme E2 37 [K13960; EC 2.3.2.23]
- 110869977: structure-specific endonuclease subunit SLX1 [K15078; EC 3.6.1.-]
- 110911706: structure-specific endonuclease subunit slx1 [K15078; EC 3.6.1.-]
- 110873724: protein MHF2 homolog [K15360]
- 110894676: WD repeat-containing protein 48 [K15361]
- 110908113: WD repeat-containing protein 48 [K15361]
- 110917651: WD repeat-containing protein 48 [K15361]
- 110866004: Fanconi anemia group J protein homolog [K15362; EC 5.6.2.3]
- 110945115: Fanconi anemia group J protein homolog [K15362; EC 5.6.2.3]
- 110869107: fanconi-associated nuclease 1 homolog isoform X1 [K15363; EC 3.1.21.-, 3.1.4.1]
- 110890944: recQ-mediated genome instability protein 2 [K15365]

The pathway described above: Fanconi anemia pathway - Helianthus annuus (common sunflower)
KEGG pathway han03460
Class: Genetic Information Processing > Replication and repair
